Pentose phosphate pathway in Mucilaginibacter psychrotolerans

Class: Carbohydrate degradation. Proteins placed by automatic annotation (unreviewed entries).

Sub-pathway: D-glyceraldehyde 3-phosphate and beta-D-fructose 6-phosphate from D-ribose 5-phosphate and D-xylulose 5-phosphate (non-oxidative stage)
Step 2 of 3: transaldolase (EC 2.2.1.2). Genes: tal (E2R66_03860, A0A4Y8SMX2)
  D-sedoheptulose 7-phosphate + D-glyceraldehyde 3-phosphate = D-erythrose 4-phosphate + beta-D-fructose 6-phosphate [RHEA:17053]

Sub-pathway: D-ribulose 5-phosphate from D-glucose 6-phosphate (oxidative stage)
Step 1 of 3: glucose-6-phosphate dehydrogenase (NADP(+)) (EC 1.1.1.49); glucose-6-phosphate dehydrogenase [NAD(P)(+)] (EC 1.1.1.363). Genes: zwf (E2R66_03845, A0A4Y8SP38)
  D-glucose 6-phosphate + NADP(+) = 6-phospho-D-glucono-1,5-lactone + NADPH + H(+) [RHEA:15841]
Step 2 of 3: 6-phosphogluconolactonase (EC 3.1.1.31). Genes: pgl (E2R66_03840, A0A4Y8SMW5)
  6-phospho-D-glucono-1,5-lactone + H2O = 6-phospho-D-gluconate + H(+) [RHEA:12556]
Step 3 of 3: phosphogluconate dehydrogenase (NADP(+)-dependent, decarboxylating) (EC 1.1.1.44). Genes: gndA (E2R66_03850, A0A4Y8SP46)
  6-phospho-D-gluconate + NADP(+) = D-ribulose 5-phosphate + CO2 + NADPH [RHEA:10116]
